One subsystem of AGORA2 Microvirga massiliensis JC119, a genome-scale metabolic model of Microvirga massiliensis JC119, version 2.01: 18 reactions and 18 genes.
Reactions are grouped by the subsystem they have in other AGORA2 strains.

reaction | equation | compartment | EC | gene rule | PMID
Cytosine Deaminase | cytosine + H2O + H+ => Ammonium + uracil | cytoplasm | 3.5.4.1 | BN1233_RS30240 or BN1233_RS36005 or BN1233_RS05330 or BN1233_RS07535 or BN1233_RS36010 | -
Pyrimidine-Nucleoside Phosphorylase (Uracil) | phosphate + Uridine <=> alpha-D-Ribose 1-phosphate + uracil | cytoplasm | 2.4.2.2, 2.4.2.3 | BN1233_RS07500 | -
pyrimidine nucleoside phosphorylase cytosine | cytosine + alpha-D-Ribose 1-phosphate <=> Cytidine + phosphate | cytoplasm | 2.4.2.2 | BN1233_RS07500 | -
Cytidine Deaminase | Cytidine + H2O + H+ => Ammonium + Uridine | cytoplasm | 3.5.4.5 | BN1233_RS04850 | -
Dihydropyrimidinase (5, 6-Dihydrouracil) | 5,6-dihydrouracil + H2O => N-carbamoyl-beta-alaninate + H+ | cytoplasm | 3.5.2.2 | BN1233_RS41140 or BN1233_RS06925 | -
B-Ureidopropionase | N-carbamoyl-beta-alaninate + H2O + 2 H+ => beta-alanine + CO2 + Ammonium | cytoplasm | 3.5.1.6 | BN1233_RS00385 or BN1233_RS11390 or BN1233_RS29690 | -
Dihydropyrimidinase (Dihydrothymine) | 5,6-dihydrothymine + H2O => 3-Ureidoisobutyrate + H+ | cytoplasm | 3.5.2.2 | BN1233_RS41140 or BN1233_RS06925 | -
Beta-Ureidopropionase (D-3-Amino-Isobutanoate Forming) | 3-Ureidoisobutyrate + H2O + 2 H+ => D-3-Amino-isobutanoate + CO2 + Ammonium | cytoplasm | - | BN1233_RS00385 or BN1233_RS11390 or BN1233_RS29690 | -
DUTP Diphosphatase | dUTP + H2O => dUMP + H+ + Diphosphate | cytoplasm | 3.6.1.-, 3.6.1.23, 3.6.1.9 | BN1233_RS13090 | -
5-Nucleotidase (dUMP) | dUMP + H2O => Deoxyuridine + phosphate | cytoplasm | 3.1.3.5, 3.1.3.89 | BN1233_RS05720 or BN1233_RS09770 | -
5-Methylcytosine aminohydrolase | 5-Methylcytosine + H2O + H+ => Ammonium + Thymine | cytoplasm | 3.5.4.1 | BN1233_RS07535 or BN1233_RS05330 or BN1233_RS36005 or BN1233_RS30240 or BN1233_RS36010 | -
Thymidine Phosphorylase | phosphate + Thymidine <=> 2-Deoxy-D-ribose 1-phosphate + Thymine | cytoplasm | 2.4.2.2, 2.4.2.4 | BN1233_RS04865 | -
5-Nucleotidase (dCMP) | dCMP + H2O => Deoxycytidine + phosphate | cytoplasm | 3.1.3.5, 3.1.3.89 | BN1233_RS05720 | -
Deoxycytidine Deaminase | Deoxycytidine + H2O + H+ => Deoxyuridine + Ammonium | cytoplasm | 3.5.4.5 | BN1233_RS04850 | -
5-Nucleotidase (CMP) | CMP + H2O => Cytidine + phosphate | cytoplasm | 3.1.3.5, 3.1.3.91 | BN1233_RS05720 | -
5-Nucleotidase (dTMP) | dTMP + H2O => phosphate + Thymidine | cytoplasm | 3.1.3.35, 3.1.3.5, 3.1.3.89 | BN1233_RS05720 | -
P1,P4-Bis(5-nucleosyl)-tetraphosphate nucleotidohydrolase | H2O + P1,P4-Bis(5-uridyl) tetraphosphate; UppppU <=> 2 H+ + UMP + UTP | cytoplasm | 3.6.1.17 | BN1233_RS10095 or BN1233_RS12170 | -
5-Nucleotidase (UMP) | H2O + UMP => phosphate + Uridine | cytoplasm | 3.1.3.5 | BN1233_RS05720 | -

Subsystem: Pyrimidine catabolism